# Porphyrin metabolism - Pandoraea thiooxydans
KEGG pathway ptx00860
Organism: Pandoraea thiooxydans (Prokaryotes > Bacteria > Betaproteobacteria > Pandoraea)
Projected from a reference pathway through KEGG orthologs, so not all of it need apply to this organism.
Class: Metabolism > Metabolism of cofactors and vitamins

Heme biosynthesis, plants and bacteria, glutamate => heme (module M00121, partly present):
1. L-Glutamate => L-Glutamyl-tRNA(Glu). tRNA(Glu) + L-Glutamate + ATP <=> L-Glutamyl-tRNA(Glu) + Diphosphate + AMP (R05578, EC 6.1.1.17). Catalysed by glutamyl-tRNA synthetase: ABW99_10055.
2. L-Glutamyl-tRNA(Glu) => (S)-4-Amino-5-oxopentanoate. L-Glutamyl-tRNA(Glu) + NADPH + H+ <=> (S)-4-Amino-5-oxopentanoate + tRNA(Glu) + NADP+ (R04109, EC 1.2.1.70). Catalysed by glutamyl-tRNA reductase: ABW99_18645.
3. (S)-4-Amino-5-oxopentanoate => 5-Aminolevulinate. 5-Aminolevulinate <=> (S)-4-Amino-5-oxopentanoate (R02272, EC 5.4.3.8). Catalysed by glutamate-1-semialdehyde 2,1-aminomutase: ABW99_19995.
4. 5-Aminolevulinate => Porphobilinogen. 2 5-Aminolevulinate <=> Porphobilinogen + 2 H2O (R00036, EC 4.2.1.24). Catalysed by porphobilinogen synthase: ABW99_18185.
5. Porphobilinogen => Hydroxymethylbilane. 4 Porphobilinogen + H2O <=> Hydroxymethylbilane + 4 Ammonia (R00084, EC 2.5.1.61). Catalysed by hydroxymethylbilane synthase: ABW99_02000.
6. Hydroxymethylbilane => Uroporphyrinogen III. Reaction R03165. No gene is listed for this step.
7. Uroporphyrinogen III => Coproporphyrinogen III. Uroporphyrinogen III <=> Coproporphyrinogen III + 4 CO2 (R03197, EC 4.1.1.37). Catalysed by uroporphyrinogen decarboxylase: ABW99_17655.
8. Coproporphyrinogen III => Protoporphyrinogen IX. Coproporphyrinogen III + Oxygen <=> Protoporphyrinogen IX + 2 CO2 + 2 H2O (R03220, EC 1.3.3.3). Catalysed by coproporphyrinogen III oxidase: ABW99_01145. Alternatively: Coproporphyrinogen III + 2 S-Adenosyl-L-methionine <=> Protoporphyrinogen IX + 2 CO2 + 2 L-Methionine + 2 5'-Deoxyadenosine (R06895, EC 1.3.98.3). Catalysed by oxygen-independent coproporphyrinogen III oxidase: ABW99_16435.
9. Protoporphyrinogen IX => Protoporphyrin. Protoporphyrinogen IX + 3 Acceptor <=> Protoporphyrin + 3 Reduced acceptor (R12605, EC 1.3.99.-). Catalysed by protoporphyrinogen IX oxidase: ABW99_19150.
10. Protoporphyrin => Heme. Protoporphyrin + Fe2+ <=> Heme + 2 H+ (R00310, EC 4.98.1.1). Catalysed by protoporphyrin/coproporphyrin ferrochelatase: ABW99_19395.

Cobalamin biosynthesis, cobyrinate a,c-diamide => cobalamin (module M00122, partly present):
1. Cob(II)yrinate a,c diamide => Adenosyl cobyrinate a,c diamide. 2 ATP + 2 Cob(II)yrinate a,c diamide + [Reduced NADPH---hemoprotein reductase] <=> 2 Triphosphate + 2 Adenosyl cobyrinate a,c diamide + [Oxidized NADPH---hemoprotein reductase] (R12184, EC 2.5.1.17). Catalysed by cob(I)alamin adenosyltransferase: ABW99_19345.
2. Adenosyl cobyrinate a,c diamide => Adenosyl cobyrinate hexaamide. Reaction R05225. No gene is listed for this step.
3. Adenosyl cobyrinate hexaamide => Adenosyl cobinamide. ATP + Adenosyl cobyrinate hexaamide + (R)-1-Aminopropan-2-ol <=> ADP + Orthophosphate + Adenosyl cobinamide (R07302, EC 6.3.1.10). Catalysed by adenosylcobinamide-phosphate synthase: ABW99_10970.
4. Adenosyl cobinamide => Adenosyl cobinamide phosphate. Adenosyl cobinamide + ATP <=> Adenosyl cobinamide phosphate + ADP (R05221, EC 2.7.1.156). Catalysed by adenosylcobinamide kinase / adenosylcobinamide-phosphate guanylyltransferase: ABW99_01900. Alternatively: Adenosyl cobinamide + GTP <=> Adenosyl cobinamide phosphate + GDP (R06558, EC 2.7.1.156). Catalysed by adenosylcobinamide kinase / adenosylcobinamide-phosphate guanylyltransferase: ABW99_01900.
Alternative to steps 3-4: Adenosyl cobyrinate hexaamide => Adenosyl cobinamide phosphate. Adenosyl cobyrinate hexaamide + D-1-Aminopropan-2-ol O-phosphate + ATP <=> Adenosyl cobinamide phosphate + ADP + Orthophosphate (R06529, EC 6.3.1.10). Catalysed by adenosylcobinamide-phosphate synthase: ABW99_10970.
5. Adenosyl cobinamide phosphate => Adenosine-GDP-cobinamide. Adenosyl cobinamide phosphate + GTP <=> Adenosine-GDP-cobinamide + Diphosphate (R05222, EC 2.7.7.62). Catalysed by adenosylcobinamide kinase / adenosylcobinamide-phosphate guanylyltransferase: ABW99_01900.
6. New starting compound: Dimethylbenzimidazole => N1-(5-Phospho-alpha-D-ribosyl)-5,6-dimethylbenzimidazole. Nicotinate D-ribonucleotide + Dimethylbenzimidazole <=> Nicotinate + N1-(5-Phospho-alpha-D-ribosyl)-5,6-dimethylbenzimidazole + H+ (R04148, EC 2.4.2.21). Catalysed by nicotinate-nucleotide--dimethylbenzimidazole phosphoribosyltransferase: ABW99_01875.
7. N1-(5-Phospho-alpha-D-ribosyl)-5,6-dimethylbenzimidazole => alpha-Ribazole. N1-(5-Phospho-alpha-D-ribosyl)-5,6-dimethylbenzimidazole + H2O <=> alpha-Ribazole + Orthophosphate (R04594, EC 3.1.3.73). Catalysed by alpha-ribazole phosphatase: ABW99_01885.
8. Adenosine-GDP-cobinamide + alpha-Ribazole => Cobamide coenzyme. Cobamide coenzyme + GMP <=> Adenosine-GDP-cobinamide + alpha-Ribazole (R05223, EC 2.7.8.26). Catalysed by adenosylcobinamide-GDP ribazoletransferase: ABW99_01880.

Further reactions:
Sirohydrochlorin => Cobalt-sirohydrochlorin. Sirohydrochlorin + Cobalt ion <=> Cobalt-sirohydrochlorin + 2 H+ (R05807, EC 4.99.1.3). Catalysed by sirohydrochlorin cobaltochelatase: ABW99_01720.
Coproporphyrin III => Fe-coproporphyrin III. Fe-coproporphyrin III + 2 H+ <=> Coproporphyrin III + Fe2+ (R11329, EC 4.99.1.9). Catalysed by protoporphyrin/coproporphyrin ferrochelatase: ABW99_19395.
Cob(I)yrinate a,c diamide => Adenosyl cobyrinate a,c diamide. Cob(I)yrinate a,c diamide + ATP <=> Adenosyl cobyrinate a,c diamide + Triphosphate (R05220, EC 2.5.1.17). Catalysed by cob(I)alamin adenosyltransferase: ABW99_19345.
Uroporphyrinogen I => Coproporphyrinogen I. Uroporphyrinogen I <=> Coproporphyrinogen I + 4 CO2 (R04972, EC 4.1.1.37). Catalysed by uroporphyrinogen decarboxylase: ABW99_17655.
Fe2+ => Fe3+. Oxygen + 4 Fe2+ + 4 H+ <=> 4 Fe3+ + 2 H2O (R00078, EC 1.16.3.1). Catalysed by bacterioferritin: ABW99_00325, ABW99_06950, ABW99_19850.
Heme => Heme O. Heme + H2O + trans,trans-Farnesyl diphosphate <=> Heme O + Diphosphate (R07411, EC 2.5.1.141). Catalysed by heme o synthase: ABW99_14470.
Heme O => Heme A. Heme O + H2O + 2 Acceptor <=> Heme A + 2 Reduced acceptor (R07412, EC 1.17.99.9). Catalysed by heme a synthase: ABW99_14475.
Heme => Biliverdin-IX-delta + Fe2+. Heme + 3 Reduced acceptor + 3 Oxygen <=> Biliverdin-IX-delta + CO + Fe2+ + 3 Acceptor + 3 H2O (R11816, EC 1.14.99.58). Catalysed by heme oxygenase (biliverdin-IX-beta and delta-forming): ABW99_00790.
Heme => Biliverdin-IX-beta + Fe2+. Heme + 3 Reduced acceptor + 3 Oxygen <=> Biliverdin-IX-beta + CO + Fe2+ + 3 Acceptor + 3 H2O (R11817, EC 1.14.99.58). Catalysed by heme oxygenase (biliverdin-IX-beta and delta-forming): ABW99_00790.
Cob(I)alamin => Cobamide coenzyme. ATP + Cob(I)alamin <=> Triphosphate + Cobamide coenzyme (R01492, EC 2.5.1.17). Catalysed by cob(I)alamin adenosyltransferase: ABW99_19345.
Cobinamide => Adenosyl cobinamide. ATP + Cobinamide <=> Triphosphate + Adenosyl cobinamide (R07268, EC 2.5.1.17). Catalysed by cob(I)alamin adenosyltransferase: ABW99_19345.
